Tetrahydrobiopterin biosynthesis in Ardeotis kori

Class: Cofactor biosynthesis. Proteins placed by automatic annotation (unreviewed entries).

Other members. Genes: Pts (ARDKOR_R10692, A0A7K8L4J3)
